Chromatin organisation > nucleosome remodeling > ISWI chromatin remodeling complexes > ISWI-CDD complex > component DDR
Olea europaea, MapMan bin assignment (PLAZA 5.0)

Identifier: 12.4.2.4.1
Parent bin: Chromatin organisation > nucleosome remodeling > ISWI chromatin remodeling complexes > ISWI-CDD complex

Genes assigned to this bin (6):
- Oeu005674.1
- Oeu005675.1
- Oeu011260.2
- Oeu014504.1
- Oeu020369.1
- Oeu039550.1
